One subsystem of Gut microbiome atlas model msp_1997, a genome-scale metabolic model of unclassified Ruminococcaceae (metagenomic species pangenome msp_1997): 13 reactions.
The model file names no subsystems; reactions are grouped by the subsystem or pathway that their identifiers have in BiGG, VMH, KEGG or MetaCyc, so a group may be only a fragment of its pathway.

1. 5,6,7,8-Tetrahydrofolate:NAD+ oxidoreductase, EC 1.5.1.3
   NADH + H+ + Dihydrofolate -> NAD + Tetrahydrofolate  (cytosol)

2. Formate:tetrahydrofolate ligase (ADP-forming), EC 3.5.4.9, 6.3.4.3
   ATP + Formate + Tetrahydrofolate -> ADP + Phosphate + 10-Formyltetrahydrofolate  (cytosol)

3. 5,10-Methenyltetrahydrofolate 5-hydrolase(decyclizing), EC 3.5.4.9, 6.3.4.3
   H2O + 5-10-Methenyltetrahydrofolate <-> H+ + 10-Formyltetrahydrofolate  (cytosol)

4. 10-Formyltetrahydrofolate:L-methionyl-tRNA N-formyltransferase, EC 2.1.2.9
   10-Formyltetrahydrofolate + L-Methionyl-tRNA -> H+ + Tetrahydrofolate + N-Formylmethionyl-tRNA  (cytosol)

5. dihydrofolate reductase, EC 1.5.1.3
   2 NADP + Tetrahydrofolate -> 2 NADPH + 2 H+ + Folate  (cytosol)

6. 5,6,7,8-Tetrahydrofolate:NAD+ oxidoreductase, EC 1.5.1.3
   2 NAD + Tetrahydrofolate <-> 2 NADH + 2 H+ + Folate  (cytosol)

7. 5,6,7,8-Tetrahydrofolate:NADP+ oxidoreductase, EC 1.5.1.3
   NADPH + H+ + Dihydrofolate -> NADP + Tetrahydrofolate  (cytosol)

8. 5,10-methylenetetrahydrofolate:NADP+ oxidoreductase, EC 1.5.1.5
   NADP + 5-10-Methylenetetrahydrofolate <-> NADPH + 5-10-Methenyltetrahydrofolate  (cytosol)

9. rxn03005, EC 2.1.2.2
   H2O + 5-10-Methenyltetrahydrofolate + GAR -> 2 H+ + Tetrahydrofolate + N-Formyl-GAR  (cytosol)

10. 5-methyltetrahydrofolate:NADP+ oxidoreductase, EC 1.5.1.20, 1.7.99.5
   NADPH + H+ + 5-10-Methylenetetrahydrofolate -> NADP + 5-Methyltetrahydrofolate  (cytosol)

11. Dihydrofolate:NAD+ oxidoreductase, EC 1.5.1.3
   NAD + Dihydrofolate -> NADH + H+ + Folate  (cytosol)

12. Dihydrofolate:NADP+ oxidoreductase, EC 1.5.1.3
   NADP + Dihydrofolate -> NADPH + H+ + Folate  (cytosol)

13. 5-methyltetrahydrofolate:NAD+ oxidoreductase, EC 1.5.1.20
   NADH + H+ + 5-10-Methylenetetrahydrofolate -> NAD + 5-Methyltetrahydrofolate  (cytosol)

Subsystem: One carbon pool by folate